Organism: Amborella trichopoda
Source: MapMan bin assignment (PLAZA 5.0)

Genes assigned to this bin (3):
- ATR0210G026
- ATR0210G045
- ATR0598G332

MapMan bin: Nutrient uptake > metal homeostasis > copper > uptake transport > copper transporter (COPT)
Identifier: 25.4.3.2.1
Parent bin: Nutrient uptake > metal homeostasis > copper > uptake transport
